Riboflavin biosynthesis in Sphingobacterium paramultivorum

Class: Cofactor biosynthesis. Proteins placed by automatic annotation (unreviewed entries).

Sub-pathway: 2-hydroxy-3-oxobutyl phosphate from D-ribulose 5-phosphate
Step 1 of 1: 3,4-dihydroxy-2-butanone-4-phosphate synthase (EC 4.1.99.12); GTP cyclohydrolase II (EC 3.5.4.25). Genes: ribBA (HS960_24260, A0A7G5E9A1)
  D-ribulose 5-phosphate = (2S)-2-hydroxy-3-oxobutyl phosphate + formate + H(+) [RHEA:18457]
  GTP + 4 H2O = 2,5-diamino-6-hydroxy-4-(5-phosphoribosylamino)-pyrimidine + formate + 2 phosphate + 3 H(+) [RHEA:23704]

Sub-pathway: 5-amino-6-(D-ribitylamino)uracil from GTP
Step 2 of 4: diaminohydroxyphosphoribosylaminopyrimidine deaminase (EC 3.5.4.26); 5-amino-6-(5-phosphoribosylamino)uracil reductase (EC 1.1.1.193). Genes: ribD (HS960_03170, A0A7G5DY87)
  2,5-diamino-6-hydroxy-4-(5-phosphoribosylamino)-pyrimidine + H2O + H(+) = 5-amino-6-(5-phospho-D-ribosylamino)uracil + NH4(+) [RHEA:21868]
  5-amino-6-(5-phospho-D-ribitylamino)uracil + NADP(+) = 5-amino-6-(5-phospho-D-ribosylamino)uracil + NADPH + H(+) [RHEA:17845]

Sub-pathway: riboflavin from 2-hydroxy-3-oxobutyl phosphate and 5-amino-6-(D-ribitylamino)uracil
Step 1 of 2: 6,7-dimethyl-8-ribityllumazine synthase (EC 2.5.1.78). Genes: ribH (HS960_18990, A0A7G5E6I9)
  (2S)-2-hydroxy-3-oxobutyl phosphate + 5-amino-6-(D-ribitylamino)uracil = 6,7-dimethyl-8-(1-D-ribityl)lumazine + phosphate + 2 H2O + H(+) [RHEA:26152]
